# RNA processing > pre-mRNA splicing > U2-type-intron-specific major spliceosome > U4/U6 small nuclear ribonucleoprotein particle (snRNP) > protein factor (NHP2L1/SNU13)

Organism: Triticum turgidum
Source: MapMan bin assignment (PLAZA 5.0)

Genes assigned to this bin (4):
TRITD4Av1G030910, TRITD4Bv1G138540, TRITD6Av1G181420, TRITD6Bv1G170900

Identifier: 16.2.1.3.4
Parent bin: RNA processing > pre-mRNA splicing > U2-type-intron-specific major spliceosome > U4/U6 small nuclear ribonucleoprotein particle (snRNP)
